Ochrobactrum sp. BTU1
=====================

Carbohydrate-active enzymes of this genome, by CAZy family (locus or protein name [GenBank protein]).
Taxonomy ID: 2840456
Lineage: cellular organisms; Bacteria; Pseudomonadati; Pseudomonadota; Alphaproteobacteria; Hyphomicrobiales; Brucellaceae; Brucella/Ochrobactrum group; Ochrobactrum; unclassified Ochrobactrum
Glycoside Hydrolases (GH) in 25 proteins; GlycosylTransferases (GT) in 49 proteins; Carbohydrate Esterases (CE) in 3 proteins; Carbohydrate-Binding Modules (CBM) in 3 proteins

GH3 (1): KMS41_04225 (NagZ) [QWK78454.1]
GH19 (2): KMS41_16360 [QWK79078.1]; KMS41_13900 [QWK80001.1]
GH20 (1): KMS41_18540 [QWK79458.1]
GH23 (7): KMS41_03080 [QWK78755.1]; KMS41_07525 [QWK76961.1]; KMS41_23265 [QWK80636.1]; KMS41_20165 [QWK80886.1]; KMS41_00325 [QWK77731.1]; KMS41_07140 [QWK76891.1]; KMS41_20185 [QWK80890.1]
GH25 (2): KMS41_07175 [QWK76898.1]; KMS41_14950 [QWK80196.1]
GH26 (1): KMS41_22570 [QWK80517.1]
GH102 (1): KMS41_10770 [QWK77549.1]
GH103 (4): KMS41_12320 [QWK79719.1]; KMS41_00115 [QWK77694.1]; KMS41_09685 [QWK77352.1]; KMS41_07180 [QWK76899.1]
GH108 (1): KMS41_04120 [QWK78434.1]
GH140 (1): KMS41_25355 [QWK81801.1]
GHnc (2): KMS41_12770 [QWK79801.1]; KMS41_06025 [QWK76692.1]
GT2 (16): KMS41_11780 [QWK79616.1]; KMS41_01445 [QWK77937.1]; KMS41_19105 (fragment) [QWK81114.1]; KMS41_16375 [QWK79081.1]; KMS41_12565 [QWK79762.1]; KMS41_11985 [QWK79655.1]; KMS41_11725 [QWK79606.1]; KMS41_11700 [QWK79601.1]; KMS41_11770 [QWK79614.1]; KMS41_13905 [QWK80002.1]; KMS41_04475 [QWK78499.1]; KMS41_01990 [QWK78042.1]; KMS41_07225 [QWK76907.1]; KMS41_25320 [QWK81794.1]; KMS41_22585 [QWK81184.1]; KMS41_25335 [QWK81797.1]
GT2+GT4 (1): KMS41_12020 [QWK79662.1]
GT4 (10): KMS41_11975 [QWK79654.1]; KMS41_11960 [QWK79651.1]; KMS41_03710 [QWK78358.1]; KMS41_12010 [QWK79660.1]; KMS41_07465 [QWK76949.1]; KMS41_04815 [QWK78556.1]; KMS41_25290 [QWK81788.1]; KMS41_25285 [QWK81860.1]; KMS41_25295 (fragment) [QWK81789.1]; KMS41_25345 [QWK81799.1]
GT4+GT4 (1): KMS41_11745 [QWK79610.1]
GT8 (1): KMS41_09750 [QWK77365.1]
GT19 (1): KMS41_05745 (LpxB) [QWK76638.1]
GT20 (1): KMS41_26315 (OtsA) [QWK81332.1]
GT25 (3): KMS41_02550 [QWK78148.1]; KMS41_01575 [QWK77963.1]; KMS41_16800 [QWK79155.1]
GT26 (1): KMS41_12555 [QWK79760.1]
GT28 (1): KMS41_07080 (MurG) [QWK76881.1]
GT30 (1): KMS41_17635 (WaaA) [QWK79300.1]
GT32 (1): KMS41_05565 [QWK78692.1]
GT51 (5): KMS41_04405 [QWK78485.1]; KMS41_00585 [QWK77780.1]; KMS41_02800 [QWK78192.1]; KMS41_09420 (MtgA) [QWK77305.1]; KMS41_11565 (PbpC) [QWK79577.1]
GT84+GH189+GH94 (1): KMS41_00555 [QWK77774.1]
GT102+GT103 (1): KMS41_11715 [QWK79604.1]
GT119 (1): KMS41_07085 (FtsW) [QWK76882.1]
GT121 (1): KMS41_02555 [QWK78149.1]
CE4 (1): KMS41_01700 (PuuE) [QWK77987.1]
CE9 (1): KMS41_18570 (NagA) [QWK79464.1]
CE11 (1): KMS41_07045 (LpxC) [QWK76874.1]
CBM50 (3): KMS41_02240 [QWK78087.1]; KMS41_10850 (LysM) [QWK77564.1]; KMS41_04270 [QWK78463.1]